EIF5A hypusination in Camarhynchus parvulus

Class: Protein modification. Proteins placed by automatic annotation (unreviewed entries).

Member: deoxyhypusine monooxygenase (EC 1.14.99.29). Genes: DOHH (A0A8C3NG75)
  [eIF5A protein]-deoxyhypusine + AH2 + O2 = [eIF5A protein]-hypusine + A + H2O [RHEA:14101]
